A KEGG organism pathway
Organism: Flavobacterium commune (Prokaryotes > Bacteria > Bacteroidota > Flavobacterium)
Projected from a reference pathway through KEGG orthologs, so not all of it need apply to this organism.

## Reactions
  UDP-N-acetyl-alpha-D-glucosamine => UDP-N-acetyl-3-(1-carboxyvinyl)-D-glucosamine. Phosphoenolpyruvate + UDP-N-acetyl-alpha-D-glucosamine <=> UDP-N-acetyl-3-(1-carboxyvinyl)-D-glucosamine + Orthophosphate (R00660, EC 2.5.1.7). Catalysed by UDP-N-acetylglucosamine 1-carboxyvinyltransferase: BIW12_01665.
  UDP-N-acetyl-3-(1-carboxyvinyl)-D-glucosamine => UDP-N-acetylmuramate. UDP-N-acetylmuramate + NAD+ <=> UDP-N-acetyl-3-(1-carboxyvinyl)-D-glucosamine + NADH + H+ (R03191, EC 1.3.1.98). Catalysed by UDP-N-acetylmuramate dehydrogenase: BIW12_11760.
  UDP-N-acetylmuramate => UDP-N-acetylmuramoyl-L-alanine. ATP + UDP-N-acetylmuramate + L-Alanine <=> ADP + Orthophosphate + UDP-N-acetylmuramoyl-L-alanine (R03193, EC 6.3.2.8). Catalysed by UDP-N-acetylmuramate--alanine ligase: BIW12_09710.
  UDP-N-acetylmuramoyl-L-alanine => UDP-N-acetylmuramoyl-L-alanyl-D-glutamate. ATP + UDP-N-acetylmuramoyl-L-alanine + D-Glutamate <=> ADP + Orthophosphate + UDP-N-acetylmuramoyl-L-alanyl-D-glutamate (R02783, EC 6.3.2.9). Catalysed by UDP-N-acetylmuramoylalanine--D-glutamate ligase: BIW12_09695.
  UDP-N-acetylmuramoyl-L-alanyl-gamma-D-glutamyl-L-lysine + D-Alanyl-D-alanine => UDPMurNAc(oyl-L-Ala-D-gamma-Glu-L-Lys-D-Ala-D-Ala). ATP + UDP-N-acetylmuramoyl-L-alanyl-gamma-D-glutamyl-L-lysine + D-Alanyl-D-alanine <=> ADP + Orthophosphate + UDPMurNAc(oyl-L-Ala-D-gamma-Glu-L-Lys-D-Ala-D-Ala) (R04573, EC 6.3.2.10). Catalysed by Alr-MurF fusion protein: BIW12_04915; UDP-N-acetylmuramoyl-tripeptide--D-alanyl-D-alanine ligase: BIW12_03850.
  UDPMurNAc(oyl-L-Ala-D-gamma-Glu-L-Lys-D-Ala-D-Ala) + di-trans,poly-cis-Undecaprenyl phosphate => MurAc(oyl-L-Ala-D-gamma-Glu-L-Lys-D-Ala-D-Ala)-diphospho-undecaprenol. UDPMurNAc(oyl-L-Ala-D-gamma-Glu-L-Lys-D-Ala-D-Ala) + di-trans,poly-cis-Undecaprenyl phosphate <=> UMP + MurAc(oyl-L-Ala-D-gamma-Glu-L-Lys-D-Ala-D-Ala)-diphospho-undecaprenol (R05629, EC 2.7.8.13). Catalysed by phospho-N-acetylmuramoyl-pentapeptide-transferase: BIW12_09690.
  MurAc(oyl-L-Ala-D-gamma-Glu-L-Lys-D-Ala-D-Ala)-diphospho-undecaprenol => Undecaprenyl-diphospho-N-acetylmuramoyl-(N-acetylglucosamine)-L-alanyl-gamma-D-glutamyl-L-lysyl-D-alanyl-D-alanine. MurAc(oyl-L-Ala-D-gamma-Glu-L-Lys-D-Ala-D-Ala)-diphospho-undecaprenol + UDP-N-acetyl-alpha-D-glucosamine <=> Undecaprenyl-diphospho-N-acetylmuramoyl-(N-acetylglucosamine)-L-alanyl-gamma-D-glutamyl-L-lysyl-D-alanyl-D-alanine + UDP (R05662, EC 2.4.1.227). Catalysed by UDP-N-acetylglucosamine--N-acetylmuramyl-(pentapeptide) pyrophosphoryl-undecaprenol N-acetylglucosamine transferase: BIW12_09705.
  UDP-N-acetylmuramoyl-L-alanyl-D-glutamate => UDP-N-acetylmuramoyl-L-alanyl-gamma-D-glutamyl-meso-2,6-diaminopimelate. ATP + UDP-N-acetylmuramoyl-L-alanyl-D-glutamate + meso-2,6-Diaminoheptanedioate <=> ADP + Orthophosphate + UDP-N-acetylmuramoyl-L-alanyl-gamma-D-glutamyl-meso-2,6-diaminopimelate (R02788, EC 6.3.2.13). Catalysed by UDP-N-acetylmuramoyl-L-alanyl-D-glutamate--2,6-diaminopimelate ligase: BIW12_09685.
  UDP-N-acetylmuramoyl-L-alanyl-gamma-D-glutamyl-meso-2,6-diaminopimelate + D-Alanyl-D-alanine => UDP-N-acetylmuramoyl-L-alanyl-D-glutamyl-6-carboxy-L-lysyl-D-alanyl-D-alanine. ATP + UDP-N-acetylmuramoyl-L-alanyl-gamma-D-glutamyl-meso-2,6-diaminopimelate + D-Alanyl-D-alanine <=> ADP + Orthophosphate + UDP-N-acetylmuramoyl-L-alanyl-D-glutamyl-6-carboxy-L-lysyl-D-alanyl-D-alanine (R04617, EC 6.3.2.10). Catalysed by Alr-MurF fusion protein: BIW12_04915; UDP-N-acetylmuramoyl-tripeptide--D-alanyl-D-alanine ligase: BIW12_03850.
  UDP-N-acetylmuramoyl-L-alanyl-D-glutamyl-6-carboxy-L-lysyl-D-alanyl-D-alanine + di-trans,poly-cis-Undecaprenyl phosphate => Undecaprenyl-diphospho-N-acetylmuramoyl-L-alanyl-D-glutamyl-meso-2,6-diaminopimeloyl-D-alanyl-D-alanine. UDP-N-acetylmuramoyl-L-alanyl-D-glutamyl-6-carboxy-L-lysyl-D-alanyl-D-alanine + di-trans,poly-cis-Undecaprenyl phosphate <=> UMP + Undecaprenyl-diphospho-N-acetylmuramoyl-L-alanyl-D-glutamyl-meso-2,6-diaminopimeloyl-D-alanyl-D-alanine (R05630, EC 2.7.8.13). Catalysed by phospho-N-acetylmuramoyl-pentapeptide-transferase: BIW12_09690.
  Undecaprenyl-diphospho-N-acetylmuramoyl-L-alanyl-D-glutamyl-meso-2,6-diaminopimeloyl-D-alanyl-D-alanine => Undecaprenyl-diphospho-N-acetylmuramoyl-(N-acetylglucosamine)-L-alanyl-D-glutamyl-meso-2,6-diaminopimeloyl-D-alanyl-D-alanine. Undecaprenyl-diphospho-N-acetylmuramoyl-L-alanyl-D-glutamyl-meso-2,6-diaminopimeloyl-D-alanyl-D-alanine + UDP-N-acetyl-alpha-D-glucosamine <=> Undecaprenyl-diphospho-N-acetylmuramoyl-(N-acetylglucosamine)-L-alanyl-D-glutamyl-meso-2,6-diaminopimeloyl-D-alanyl-D-alanine + UDP (R05032, EC 2.4.1.227). Catalysed by UDP-N-acetylglucosamine--N-acetylmuramyl-(pentapeptide) pyrophosphoryl-undecaprenol N-acetylglucosamine transferase: BIW12_09705.
  UDP-N-acetyl-3-(1-carboxyvinyl)-D-glucosamine => UDP-N-acetylmuramate. UDP-N-acetylmuramate + NADP+ <=> UDP-N-acetyl-3-(1-carboxyvinyl)-D-glucosamine + NADPH + H+ (R03192, EC 1.3.1.98). Catalysed by UDP-N-acetylmuramate dehydrogenase: BIW12_11760.
  trans,trans-Farnesyl diphosphate => di-trans,poly-cis-Undecaprenyl diphosphate. trans,trans-Farnesyl diphosphate + 8 Isopentenyl diphosphate <=> di-trans,poly-cis-Undecaprenyl diphosphate + 8 Diphosphate (R06447, EC 2.5.1.31). Catalysed by undecaprenyl diphosphate synthase: BIW12_08895.
  di-trans,poly-cis-Undecaprenyl diphosphate => di-trans,poly-cis-Undecaprenyl phosphate. di-trans,poly-cis-Undecaprenyl diphosphate + H2O <=> di-trans,poly-cis-Undecaprenyl phosphate + Orthophosphate (R05627, EC 3.6.1.27). Catalysed by undecaprenyl-diphosphatase: BIW12_07840; undecaprenyl-diphosphatase: BIW12_09590.

## Other genes on the map
  BIW12_12415: D-alanine--D-alanine ligase
  BIW12_07670: monofunctional biosynthetic peptidoglycan transglycosylase [K03814; EC 2.4.99.28]
  BIW12_06675: penicillin-binding protein [K05366; EC 2.4.99.28, 3.4.16.4]
  BIW12_09700: cell division protein FtsW [K03588; EC 2.4.99.28]
  BIW12_04285: rod shape-determining protein RodA [K05837; EC 2.4.99.28]
  BIW12_04280: penicillin-binding protein 2 [K05515; EC 3.4.16.4]
  BIW12_09680: penicillin-binding protein [K03587; EC 3.4.16.4]
  BIW12_00150: hypothetical protein [K21469; EC 3.4.16.4]

The pathway described above: Peptidoglycan biosynthesis - Flavobacterium commune
KEGG pathway fcm00550
Class: Metabolism > Glycan biosynthesis and metabolism
